Lysine metabolism in Streptomyces clavuligerus F613 1
Subsystem of EMBL GEMs Streptomyces clavuligerus F613 1, a genome-scale metabolic model of Streptomyces clavuligerus F613 1. It holds 6 reactions and 6 genes.
The model file names no subsystems; reactions are grouped by the subsystem or pathway that their identifiers have in BiGG, VMH, KEGG or MetaCyc, so a group may be only a fragment of its pathway.

- L-Lysine + O2 -> CO2 + H+ + H2O + 5-Aminopentanamide in the cytosol. Lysine oxygenase (EC 1.13.12.2), encoded by CRV15_RS24795 [WP_003958065_1].
- H2O + 5-Aminopentanamide -> 5-Aminopentanoate + Ammonia in the cytosol. APENTAMAH (EC 3.5.1.30), encoded by CRV15_RS24790 [WP_003958066_1].
- 2-Oxoglutarate + 5-Aminopentanoate <-> L-Glutamate + 5-Oxopentanoate in the cytosol. 5-aminopentanoate:2-oxoglutarate aminotransferase (EC 2.6.1.48), encoded by CRV15_RS15355 [WP_003959133_1].
- H2O + NAD+ + 5-Oxopentanoate -> 2 H+ + NADH + Glutarate in the cytosol. Glutarate-semialdehyde:NAD+ oxidoreductase (EC 1.2.1.20), encoded by CRV15_RS26295 [WP_009995304_1] or CRV15_RS32890 [WP_009999402_1].
- ATP + CoA + Glutarate -> ADP + Phosphate + Glutaryl-CoA in the cytosol. Glutaryl-CoA synthetase (EC 6.2.1.6), no gene assigned.
- FAD + H+ + Glutaryl-CoA -> Crotonoyl-CoA + CO2 + FADH2 in the cytosol. Glutaryl-CoA dehydrogenase (citosol) (EC 1.3.99.7), encoded by CRV15_RS23440 [WP_003959929_1].